# Polyketide sugar unit biosynthesis - Sporomusa sphaeroides
KEGG pathway ssph00523
Organism: Sporomusa sphaeroides (Prokaryotes > Bacteria > other Bacillota > Sporomusa)
Derived from the reference map by orthology, which does not show that the pathway is active here.
Class: Metabolism > Metabolism of terpenoids and polyketides

dTDP-L-Rha biosynthesis, Glc-1P => dTDP-L-Rha (module M00793, complete in this genome):
1. D-Glucose 1-phosphate => dTDP-glucose. dTTP + D-Glucose 1-phosphate <=> Diphosphate + dTDP-glucose (R02328, EC 2.7.7.24). Catalysed by glucose-1-phosphate thymidylyltransferase: rmlA (SPSPH_041160).
2. dTDP-glucose => dTDP-4-oxo-6-deoxy-D-glucose. dTDP-glucose <=> dTDP-4-oxo-6-deoxy-D-glucose + H2O (R06513, EC 4.2.1.46). Catalysed by dTDP-glucose 4,6-dehydratase: rffG (SPSPH_041170).
3. dTDP-4-oxo-6-deoxy-D-glucose <=> dTDP-4-dehydro-beta-L-rhamnose (R06514, EC 5.1.3.13). Catalysed by dTDP-4-dehydrorhamnose 3,5-epimerase: rmlC (SPSPH_041150).
4. dTDP-4-dehydro-beta-L-rhamnose => dTDP-L-rhamnose. dTDP-L-rhamnose + NADP+ <=> dTDP-4-dehydro-beta-L-rhamnose + NADPH + H+ (R02777, EC 1.1.1.133). Catalysed by dTDP-4-dehydrorhamnose reductase: rmlD (SPSPH_041140).

Modules complete in this genome:
- dTDP-L-Rha biosynthesis, Glc-1P => dTDP-L-Rha (M00793)
